Propanoyl-CoA degradation in Sphingosinicella soli

Class: Metabolic intermediate metabolism. Proteins placed by automatic annotation (unreviewed entries).

Sub-pathway: succinyl-CoA from propanoyl-CoA
Step 1 of 3: propionyl-CoA carboxylase (EC 6.4.1.3). Genes: GGQ98_002247 (A0A7W7B268)
  propanoyl-CoA + hydrogencarbonate + ATP = (S)-methylmalonyl-CoA + ADP + phosphate + H(+) [RHEA:23720]
